Sulfur relay system - Syntrophus aciditrophicus
KEGG pathway sat04122
Organism: Syntrophus aciditrophicus (Prokaryotes > Bacteria > Thermodesulfobacteriota > Syntrophus)
Genes are placed on KEGG's reference pathway by orthology. The organism may not use every step.
Class: Genetic Information Processing > Folding, sorting and degradation

[Interactions and regulation (reference wiring, genes placed by orthology)]
- Key: -> activation, -| inhibition, => induced expression, =| repressed expression, --- binding, -+- dissociation, ..> indirect effect, -/- lost interaction, ... state change.
- SYN_01251 [iscS]/SYN_02126 [iscS] -> SYN_00143 [TST]

[Genes]
- SYN_01251: cysteine desulfurase / selenocysteine lyase [K04487; EC 2.8.1.7]
- SYN_02126: cysteine desulfurase [K04487; EC 2.8.1.7]
- SYN_00143: rhodanese-related sulfurtransferase [K01011; EC 2.8.1.1, 2.8.1.2]
- SYN_00798: tRNA (5-methylaminomethyl-2-thiouridylate)-methyltransferase [K00566; EC 2.8.1.13]
- SYN_01256: tRNA (5-methylaminomethyl-2-thiouridylate)-methyltransferase [K00566; EC 2.8.1.13]
- SYN_01958: molybdopterin converting factor, large subunit [K03635; EC 2.8.1.12]
- SYN_00381: molybdenum cofactor biosynthesis protein [K03639; EC 4.1.99.22]
- SYN_01960: molybdenum cofactor biosynthesis protein [K03639; EC 4.1.99.22]
- SYN_02926: molybdenum cofactor biosynthesis protein [K03637; EC 4.6.1.17]
